A KEGG organism pathway
Organism: Azotobacter chroococcum (Prokaryotes > Bacteria > other Gammaproteobacteria > Azotobacter)
The steps and any description are KEGG's general ones. This genome's genes are matched to them by orthology.

Reaction sequence 1
(1) L-Tyrosine <=> 3-(4-Hydroxyphenyl)pyruvate. L-Tyrosine + 2-Oxoglutarate <=> 3-(4-Hydroxyphenyl)pyruvate + L-Glutamate (R00734, EC 2.6.1.57, 2.6.1.9). Catalysed by histidinol-phosphate aminotransferase: hisC2 (Achr_26950), hisC (Achr_29740); aromatic-amino-acid transaminase: tyrB (Achr_24820).
(2) 3-(4-Hydroxyphenyl)pyruvate => Homogentisate. 3-(4-Hydroxyphenyl)pyruvate + Oxygen <=> Homogentisate + CO2 (R02521, EC 1.13.11.27). Catalysed by 4-hydroxyphenylpyruvate dioxygenase: hppD (Achr_12130), hppD (Achr_13670), hppD3 (Achr_27440).
(3) Homogentisate => 4-Maleylacetoacetate. Homogentisate + Oxygen <=> 4-Maleylacetoacetate (R02519, EC 1.13.11.5). Catalysed by homogentisate 1,2-dioxygenase: hmgA (Achr_27470).
(4) 4-Maleylacetoacetate <=> 4-Fumarylacetoacetate (R03181, EC 5.2.1.2). Catalysed by maleylacetoacetate isomerase: maiA (Achr_27460).
(5) 4-Fumarylacetoacetate => Acetoacetate + Fumarate. Acetoacetate + Fumarate <=> 4-Fumarylacetoacetate + H2O (R01364, EC 3.7.1.2). Catalysed by fumarylacetoacetase: fahA (Achr_27450).

Further reactions
Tyramine => 4-Hydroxyphenylacetaldehyde. Tyramine + H2O + Oxygen <=> 4-Hydroxyphenylacetaldehyde + Ammonia + Hydrogen peroxide (R02382, EC 1.4.3.4). Catalysed by monoamine oxidase: Achr_38230.
2,4-Dihydroxyhept-2-enedioate => Succinate semialdehyde. Succinate semialdehyde + Pyruvate <=> 2,4-Dihydroxyhept-2-enedioate (R01647, EC 4.1.2.52). Catalysed by 4-hydroxy-2-oxoheptanedioate aldolase: hpaI2 (Achr_4960), Achr_32370.
Succinate semialdehyde => Succinate. Succinate semialdehyde + NAD+ + H2O <=> Succinate + NADH + H+ (R00713, EC 1.2.1.16). Catalysed by succinate-semialdehyde dehydrogenase / glutarate-semialdehyde dehydrogenase: gabD (Achr_3220).
Succinate semialdehyde => Succinate. Succinate semialdehyde + NADP+ + H2O <=> Succinate + NADPH + H+ (R00714, EC 1.2.1.16, 1.2.1.79). Catalysed by succinate-semialdehyde dehydrogenase / glutarate-semialdehyde dehydrogenase: gabD.
Dopamine => 3,4-Dihydroxyphenylacetaldehyde. Dopamine + H2O + Oxygen <=> 3,4-Dihydroxyphenylacetaldehyde + Ammonia + Hydrogen peroxide (R04300, EC 1.4.3.4). Catalysed by monoamine oxidase: Achr_38230.
3-Methoxytyramine => 3-Methoxy-4-hydroxyphenylacetaldehyde. 3-Methoxytyramine + H2O + Oxygen <=> 3-Methoxy-4-hydroxyphenylacetaldehyde + Hydrogen peroxide + Ammonia (R04890, EC 1.4.3.4). Catalysed by monoamine oxidase: Achr_38230.
L-Noradrenaline => 3,4-Dihydroxymandelaldehyde. L-Noradrenaline + H2O + Oxygen <=> 3,4-Dihydroxymandelaldehyde + Ammonia + Hydrogen peroxide (R02532, EC 1.4.3.4). Catalysed by monoamine oxidase: Achr_38230.
L-Normetanephrine => 3-Methoxy-4-hydroxyphenylglycolaldehyde. L-Normetanephrine + H2O + Oxygen <=> 3-Methoxy-4-hydroxyphenylglycolaldehyde + Ammonia + Hydrogen peroxide (R04893, EC 1.4.3.4). Catalysed by monoamine oxidase: Achr_38230.
L-Adrenaline => 3,4-Dihydroxymandelaldehyde. L-Adrenaline + H2O + Oxygen <=> 3,4-Dihydroxymandelaldehyde + Methylamine + Hydrogen peroxide (R02919, EC 1.4.3.4). Catalysed by monoamine oxidase: Achr_38230.
L-Metanephrine => 3-Methoxy-4-hydroxyphenylglycolaldehyde. L-Metanephrine + H2O + Oxygen <=> 3-Methoxy-4-hydroxyphenylglycolaldehyde + Hydrogen peroxide + Methylamine (R04894, EC 1.4.3.4). Catalysed by monoamine oxidase: Achr_38230.
3,4-Dihydroxyphenylethyleneglycol <=> 3,4-Dihydroxymandelaldehyde. 3,4-Dihydroxyphenylethyleneglycol + NAD+ <=> 3,4-Dihydroxymandelaldehyde + NADH + H+ (R04880, EC 1.1.1.1). Catalysed by S-(hydroxymethyl)glutathione dehydrogenase / alcohol dehydrogenase: Achr_11610; alcohol dehydrogenase, propanol-preferring: Achr_490, Achr_33250; alcohol dehydrogenase: Achr_33240.

Name of this pathway: Tyrosine metabolism - Azotobacter chroococcum
KEGG pathway acx00350
Class: Metabolism > Amino acid metabolism

Modules complete in this genome
Tyrosine degradation, tyrosine => homogentisate (M00044)
